One subsystem of EMBL GEMs Bordetella bronchialis AU3182, a genome-scale metabolic model of Bordetella bronchialis AU3182: 20 reactions and 31 genes.
The model file names no subsystems; reactions are grouped by the subsystem or pathway that their identifiers have in BiGG, VMH, KEGG or MetaCyc, so a group may be only a fragment of its pathway.

1. Alcohol dehydrogenase (ethanol, NADP), EC 1.1.1.1, 1.1.1.184, 1.1.1.2
   Ethanol + NADP+ <-> Acetaldehyde + H+ + NADPH  (cytosol)
   Genes: WP_066349898.1 or WP_066352998.1 or WP_066353524.1

2. Enolase, EC 4.2.1.11
   D-Glycerate 2-phosphate <-> H2O + Phosphoenolpyruvate  (cytosol)
   Genes: WP_066344742.1 or WP_066346860.1

3. Pyruvate kinase, EC 2.7.1.40
   ADP + H+ + Phosphoenolpyruvate -> ATP + Pyruvate  (cytosol)
   Genes: WP_066346685.1 or WP_066358236.1

4. L-lactate dehydrogenase, EC 1.1.1.27
   L-Lactate + NAD+ <-> H+ + NADH + Pyruvate  (cytosol)
   Genes: WP_082993707.1

5. Pyruvate dehydrogenase, EC 2.3.1.12
   CoA + NAD+ + Pyruvate -> Acetyl-CoA + CO2 + NADH  (cytosol)
   Genes: (WP_066348901.1 and WP_066348904.1 and WP_066348915.1) or (WP_066348901.1 and WP_066348904.1 and WP_066353258.1)

6. Phosphoenolpyruvate synthase, EC 2.7.9.2
   ATP + H2O + Pyruvate -> AMP + 2 H+ + Phosphoenolpyruvate + Phosphate  (cytosol)
   Genes: WP_066349132.1 or WP_066356921.1

7. Fructose-bisphosphate aldolase, EC 4.1.2.13
   D-Fructose 1,6-bisphosphate <-> Dihydroxyacetone phosphate + Glyceraldehyde 3-phosphate  (cytosol)
   Genes: WP_066345131.1

8. Triose-phosphate isomerase, EC 5.3.1.1
   Dihydroxyacetone phosphate <-> Glyceraldehyde 3-phosphate  (cytosol)
   Genes: WP_082988320.1

9. Glyceraldehyde-3-phosphate dehydrogenase, EC 1.2.1.59
   Glyceraldehyde 3-phosphate + NAD+ + Phosphate <-> 3-Phospho-D-glyceroyl phosphate + H+ + NADH  (cytosol)
   Genes: WP_066345047.1

10. Phosphoglycerate kinase, EC 2.7.2.3
   3-Phospho-D-glycerate + ATP <-> 3-Phospho-D-glyceroyl phosphate + ADP  (cytosol)
   Genes: WP_066345048.1

11. Fructose-bisphosphatase, EC 3.1.3.11
   D-Fructose 1,6-bisphosphate + H2O -> D-Fructose 6-phosphate + Phosphate  (cytosol)
   Genes: WP_066346515.1 or WP_066352341.1

12. Hexokinase (D-glucose:ATP), EC 2.7.1.2
   ATP + D-Glucose -> ADP + D-Glucose 6-phosphate + H+  (cytosol)

13. PEPCK re, EC 4.1.1.32
   GTP + Oxaloacetate -> CO2 + GDP + Phosphoenolpyruvate  (cytosol)
   Genes: WP_066348424.1

14. Phosphoglycerate mutase, EC 5.4.2.12
   D-Glycerate 2-phosphate <-> 3-Phospho-D-glycerate  (cytosol)
   Genes: WP_066356530.1 or WP_082993486.1

15. 1,4-alpha-glucan branching enzyme (glycogen -> bglycogen), EC 2.4.1.18
   Glycogen -> Branching glycogen  (cytosol)
   Genes: WP_066351073.1

16. Glycogen phosphorylase, EC 2.4.1.1
   Branching glycogen + Phosphate -> D-Glucose 1-phosphate  (cytosol)
   Genes: WP_066343717.1

17. Glucose-1-phosphate adenylyltransferase, EC 2.7.7.27
   ATP + D-Glucose 1-phosphate + H+ -> ADPglucose + Diphosphate  (cytosol)
   Genes: WP_066345326.1

18. Glycogen synthase (ADPGlc), EC 2.4.1.21
   ADPglucose -> ADP + Glycogen + H+  (cytosol)
   Genes: WP_066352481.1 or WP_082988561.1

19. Glycogen phosphorylase
   Glycogen + Phosphate -> D-Glucose 1-phosphate  (cytosol)
   Genes: WP_066343717.1 or WP_066358481.1

20. Glycogen debranching enzyme (bglycogen -> glycogen), EC 2.4.1.18
   Branching glycogen -> Glycogen  (cytosol)
   Genes: WP_066345919.1 or WP_066351079.1

Subsystem: Glycolysis / Gluconeogenesis